DNA replication in Agrobacterium tomkonis CFBP 6623

Class: Genetic information processing. Proteins placed by automatic annotation (unreviewed entries).

Member: ribonucleoside-diphosphate reductase (EC 1.17.4.1). Genes: nrdE (AGR3A_Cc440069, A0A1S7QQH3), nrdF (AGR3A_Cc440068, A0A1S7QQS6)
  a 2'-deoxyribonucleoside 5'-diphosphate + [thioredoxin]-disulfide + H2O = a ribonucleoside 5'-diphosphate + [thioredoxin]-dithiol [RHEA:23252]
